A KEGG organism pathway
Organism: Helicobacter cinaedi PAGU611 (Prokaryotes > Bacteria > Campylobacterota > Helicobacter)
The steps and any description are KEGG's general ones. This genome's genes are matched to them by orthology.

## Reactions
  L-Tyrosine <=> 3-(4-Hydroxyphenyl)pyruvate. L-Tyrosine + 2-Oxoglutarate <=> 3-(4-Hydroxyphenyl)pyruvate + L-Glutamate (R00734, EC 2.6.1.1, 2.6.1.9). Catalysed by aspartate aminotransferase: HCN_0865; histidinol-phosphate aminotransferase: hisC (HCN_0314).
  Prephenate => 3-(4-Hydroxyphenyl)pyruvate. Prephenate + NAD+ <=> 3-(4-Hydroxyphenyl)pyruvate + CO2 + NADH + H+ (R01728, EC 1.3.1.12). Catalysed by prephenate dehydrogenase: tyrA (HCN_0129).

This pathway is Novobiocin biosynthesis - Helicobacter cinaedi PAGU611.
KEGG pathway hcp00401
Class: Metabolism > Biosynthesis of other secondary metabolites
